L-tryptophan degradation via kynurenine pathway in Streptomyces olivochromogenes

Class: Amino-acid degradation. Proteins placed by automatic annotation (unreviewed entries).

Sub-pathway: L-kynurenine from L-tryptophan
Step 1 of 2: tryptophan 2,3-dioxygenase (EC 1.13.11.11). Genes: kynA_2 (SO3561_04557, A0A250VG44)
  L-tryptophan + O2 = N-formyl-L-kynurenine [RHEA:24536]
